Malonyl-CoA biosynthesis in Halomonas icarae

Class: Lipid metabolism. Proteins placed by automatic annotation (unreviewed entries).

Sub-pathway: malonyl-CoA from acetyl-CoA
Step 1 of 1: biotin carboxylase (EC 6.3.4.14). Genes: accC (GRB80_01430, A0A7X4VWB6)
  N(6)-biotinyl-L-lysyl-[protein] + hydrogencarbonate + ATP = N(6)-carboxybiotinyl-L-lysyl-[protein] + ADP + phosphate + H(+) [RHEA:13501]
Step 1 of 1: acetyl-CoA carboxytransferase (EC 2.1.3.15). Genes: accD (GRB80_02080, A0A7X4VWJ3), accA (GRB80_13360, A0A7X5ANE2)
  N(6)-carboxybiotinyl-L-lysyl-[protein] + acetyl-CoA = N(6)-biotinyl-L-lysyl-[protein] + malonyl-CoA [RHEA:54728]
